Organism: Avicennia marina
Source: MapMan bin assignment (PLAZA 5.0)

Genes assigned to this bin (3):
- MSTRG.9925
- MSTRG.26910
- MSTRG.21891

MapMan bin: Protein biosynthesis > ribosome biogenesis > small ribosomal subunit (SSU) > SSU proteome > component RPS15
Identifier: 17.1.3.1.16
Parent bin: Protein biosynthesis > ribosome biogenesis > small ribosomal subunit (SSU) > SSU proteome
